Clusters of the STRING functional association network
Organism: Ensifer meliloti

Protein of unknown function DUF899, thioredoxin-like, and Pyrrolo-quinoline quinone repeat: AIL98573.1, AIL98574.1, AIL98575.1, AIL98576.1, AIM00033.1
Mostly uncharacterized, incl. Phospholipid methyltransferase , and DDE transposase retroviral integrase sub-family: AIL98027.1, AIL98028.1, AIL98312.1, AIL98313.1, AIL98314.1, AIL99632.1, AIL99633.1, AIL99784.1, AIL99785.1, AIL99788.1, AIM00265.1
Mixed, incl. Alpha/Beta hydrolase fold: AIL98027.1, AIL98028.1, AIL99632.1, AIL99633.1, AIM00265.1
Mostly uncharacterized, incl. DDE transposase sub-family, and Proline-specific peptidase: AIL98315.1, AIL98316.1, AIL98317.1, AIL98319.1, AIL98321.1, AIL98322.1, AIL98762.1, AIL98763.1, AIL99162.1, AIL99163.1, AIL99382.1, AIM00760.1, AIM00919.1, AIM00921.1, AIM00922.1
Mixed, incl. DDE transposase sub-family, and Proline-specific peptidase: AIL99162.1, AIL99163.1, AIM00760.1, AIM00919.1, AIM00921.1, AIM00922.1
Mixed, incl. Putative zinc- or iron-chelating domain, and FecR protein: AIL98315.1, AIL98316.1, AIL98317.1, AIL98319.1, AIL98321.1, AIL98322.1
Mixed, incl. Nickel cation transmembrane transporter activity, and Peptide transport: AIL97999.1, AIL98000.1, yejB, AIL98002.1, AIL98556.1, AIL98557.1, AIL98558.1, AIL98559.1, AIL99513.1, AIL99817.1, AIL99820.1, AIL99821.1, AIM00199.1, AIM00202.1, AIM00203.1, AIM00204.1, AIM00205.1, AIM00206.1, AIM00207.1, AIM00208.1, AIM00209.1, AIM00210.1, AIM00357.1, AIM00358.1, AIM00359.1, AIM00360.1, AIM00361.1, AIM00486.1, AIM00488.1, AIM00489.1, AIM00490.1, AIM00538.1, AIM00539.1, AIM00540.1, AIM00541.1, AIM00542.1, AIM00543.1, AIM00545.1, AIM00546.1, AIM00547.1, AIM00763.1, AIM00764.1, AIM00765.1, AIM00766.1, AIM00906.1, AIM00907.1, AIM00908.1, oppD, AIM00910.1
Nickel cation transmembrane transporter activity, and Peptide transport: AIL97999.1, AIL98000.1, yejB, AIL98002.1, AIL98556.1, AIL98557.1, AIL98558.1, AIL98559.1, AIL99513.1, AIL99817.1, AIL99820.1, AIL99821.1, AIM00357.1, AIM00358.1, AIM00359.1, AIM00360.1, AIM00361.1, AIM00486.1, AIM00488.1, AIM00489.1, AIM00490.1, AIM00538.1, AIM00539.1, AIM00540.1, AIM00541.1, AIM00542.1, AIM00543.1, AIM00545.1, AIM00546.1, AIM00547.1, AIM00763.1, AIM00764.1, AIM00765.1, AIM00766.1, AIM00906.1, AIM00907.1, AIM00908.1, oppD, AIM00910.1
Nickel cation transmembrane transporter activity, and Peptide transport: AIL98556.1, AIL98557.1, AIL98558.1, AIL98559.1, AIL99817.1, AIL99820.1, AIL99821.1, AIM00357.1, AIM00358.1, AIM00359.1, AIM00360.1, AIM00361.1, AIM00486.1, AIM00488.1, AIM00489.1, AIM00490.1, AIM00538.1, AIM00539.1, AIM00540.1, AIM00541.1, AIM00542.1, AIM00543.1, AIM00545.1, AIM00546.1, AIM00547.1, AIM00763.1, AIM00764.1, AIM00765.1, AIM00766.1, AIM00906.1, AIM00907.1, AIM00908.1, oppD, AIM00910.1
Nickel cation transmembrane transporter activity, and Peptide transport: AIL99817.1, AIL99820.1, AIL99821.1, AIM00357.1, AIM00358.1, AIM00359.1, AIM00360.1, AIM00361.1, AIM00486.1, AIM00488.1, AIM00489.1, AIM00490.1, AIM00763.1, AIM00764.1, AIM00765.1, AIM00766.1, AIM00906.1, AIM00907.1, AIM00908.1, oppD, AIM00910.1
Oligopeptide/dipeptide transporter, C-terminal region, and Nickel cation transmembrane transporter activity: AIL99817.1, AIL99820.1, AIL99821.1, AIM00906.1, AIM00907.1, AIM00908.1, oppD, AIM00910.1
Mixed, incl. Nickel cation transport, and Oligopeptide transport permease C-like, N-terminal domain: AIM00357.1, AIM00358.1, AIM00359.1, AIM00360.1, AIM00361.1
Oligopeptide/dipeptide ABC transporter, C-terminal, and Bacterial extracellular solute-binding proteins, family 5 Middle: AIM00539.1, AIM00541.1, AIM00542.1, AIM00543.1, AIM00546.1, AIM00547.1
Proteasome complex, and Thioredoxin: hslV, hslU, lon, AIL99771.1, trxA-2
Peptide transmembrane transporter activity, and Oligopeptide/dipeptide ABC transporter, C-terminal: AIL97999.1, AIL98000.1, yejB, AIL98002.1, AIL99513.1
Mixed, incl. Solute-binding protein family 5, and Lysine catabolic process: AIM00199.1, AIM00202.1, AIM00203.1, AIM00204.1, AIM00205.1, AIM00206.1, AIM00207.1, AIM00208.1, AIM00209.1, AIM00210.1
Mixed, incl. Solute-binding protein family 5, conserved site, and Twin-arginine translocation pathway, signal sequence, bacterial/archaeal: AIM00204.1, AIM00205.1, AIM00206.1, AIM00207.1, AIM00209.1
Bacterial periplasmic substrate-binding proteins, and Amino acid ABC transporter, permease protein, 3-TM domain: AIL98370.1, AIL98403.1, cydB, AIL98405.1, AIL98406.1, AIL98407.1, AIL98408.1, AIL98409.1, AIL98410.1, AIL98411.1, AIL98414.1, AIL99300.1, AIL99301.1, AIL99302.1, AIL99303.1, AIL99410.1, AIL99738.1, AIL99739.1, AIL99740.1, AIM00645.1, glnQ, AIM00900.1, AIM00901.1, AIM00903.1, AIM01126.1, AIM01127.1, AIM01152.1, AIM01153.1, AIM01154.1
Bacterial periplasmic substrate-binding proteins, and Amino acid ABC transporter, permease protein, 3-TM domain: AIL98370.1, AIL98407.1, AIL98408.1, AIL98409.1, AIL98410.1, AIL99300.1, AIL99301.1, AIL99302.1, AIL99303.1, AIL99410.1, AIL99738.1, AIL99739.1, AIL99740.1, AIM00645.1, glnQ, AIM00900.1, AIM00901.1, AIM00903.1, AIM01126.1, AIM01127.1, AIM01152.1, AIM01153.1, AIM01154.1
Bacterial periplasmic substrate-binding proteins, and Amino acid ABC transporter, permease protein, 3-TM domain: AIL98370.1, AIL98407.1, AIL98408.1, AIL98409.1, AIL98410.1, AIL99410.1, AIL99738.1, AIL99739.1, AIL99740.1, AIM01126.1, AIM01127.1, AIM01152.1, AIM01153.1, AIM01154.1
Amino acid ABC transporter, permease protein, 3-TM domain, and Bacterial periplasmic substrate-binding proteins: AIL99738.1, AIL99739.1, AIL99740.1, AIM01152.1, AIM01153.1, AIM01154.1
Bacterial periplasmic substrate-binding proteins, and Amino acid ABC transporter, permease protein, 3-TM domain: AIL98407.1, AIL98408.1, AIL98409.1, AIL98410.1, AIL99410.1
Solute-binding protein family 3/N-terminal domain of MltF, and ABC transporter membrane protein permease protein ArtM/GltK/GlnP/TcyL/YhdX-like: AIL99300.1, AIL99301.1, AIL99302.1, AIL99303.1, AIM00645.1
Mixed, incl. Aerobic electron transport chain, and BetI-type transcriptional repressor, C-terminal: AIL98403.1, cydB, AIL98405.1, AIL98406.1, AIL98411.1, AIL98414.1
Mixed, incl. Substrate binding domain of ABC-type glycine betaine transport system, and Amine transmembrane transporter activity: betA, betB, betC, betI, AIL98859.1, AIL98860.1, AIL99833.1, AIL99834.1, AIM00007.1, AIM00008.1, AIM00009.1, AIM00010.1, AIM00012.1, AIM00346.1, choW, proV, AIM00649.1, AIM00650.1, AIM00918.1
Mixed, incl. Substrate binding domain of ABC-type glycine betaine transport system, and Amine transmembrane transporter activity: AIL98859.1, AIL98860.1, AIL99833.1, AIL99834.1, AIM00007.1, AIM00008.1, AIM00009.1, AIM00010.1, AIM00012.1, AIM00346.1, choW, proV, AIM00649.1, AIM00650.1
Amine transmembrane transporter activity, and Substrate binding domain of ABC-type glycine betaine transport system: AIL98859.1, AIL98860.1, AIM00346.1, choW, proV, AIM00649.1, AIM00650.1
Mixed, incl. ABC-type glycine betaine transport system, substrate-binding domain, and L,D-transpeptidase catalytic domain: AIM00007.1, AIM00008.1, AIM00009.1, AIM00010.1, AIM00012.1
Choline dehydrogenase activity, and Oxidation: betA, betB, betC, betI, AIM00918.1
Ferric-uptake regulator, and 3-demethylubiquinol-n 3-O-methyltransferase activity: fur, AIL99780.1, znuB, znuC, znuA, fur-2, AIM00964.1, AIM00965.1, AIM00966.1, AIM00967.1
3-demethylubiquinol-n 3-O-methyltransferase activity, and Ferric-uptake regulator, C-terminal domain: fur-2, AIM00964.1, AIM00965.1, AIM00966.1, AIM00967.1
Mixed, incl. Iron ion homeostasis, and MetI-like superfamily: AIL98171.1, corA, AIL98173.1, AIL98174.1, AIL98175.1, AIL98539.1, potA, AIL98541.1, AIL98542.1, AIL98545.1, AIL98554.1, AIL98686.1, AIL99353.1, AIL99995.1, AIL99996.1, AIL99997.1, afuA, AIL99999.1, AIM00001.1, AIM00002.1, AIM00167.1, AIM00168.1, AIM00169.1, AIM00170.1, fbpC, AIM00194.1, AIM00195.1, AIM00196.1, AIM00213.1, AIM00214.1, AIM00215.1, AIM00216.1, AIM00217.1, AIM00445.1, AIM00446.1, AIM00447.1, AIM00448.1, AIM00759.1, AIM01128.1, AIM01129.1, AIM01130.1, tbpA, thiP, thiQ, AIM01158.1
Mixed, incl. Iron ion homeostasis, and Polyamine binding: AIL98171.1, corA, AIL98173.1, AIL98174.1, AIL98175.1, AIL98539.1, potA, AIL98541.1, AIL98542.1, AIL98545.1, AIL98554.1, AIL98686.1, AIL99353.1, AIL99995.1, AIL99996.1, AIL99997.1, afuA, AIL99999.1, AIM00001.1, AIM00002.1, AIM00167.1, AIM00168.1, AIM00169.1, AIM00170.1, fbpC, AIM00194.1, AIM00195.1, AIM00196.1, AIM00213.1, AIM00214.1, AIM00215.1, AIM00216.1, AIM00217.1, AIM00445.1, AIM00446.1, AIM00447.1, AIM00448.1, AIM01158.1
Mixed, incl. Polyamine binding, and ABC-type polyamine transporter activity: AIL98539.1, potA, AIL98541.1, AIL98542.1, AIL98686.1, fbpC, AIM00194.1, AIM00195.1, AIM00196.1, AIM00213.1, AIM00214.1, AIM00215.1, AIM00216.1, AIM00217.1, AIM00445.1, AIM00446.1, AIM00447.1, AIM00448.1
Mixed, incl. Polyamine binding, and ABC-type polyamine transporter activity: AIL98539.1, potA, AIL98541.1, AIL98542.1, AIL98686.1, fbpC, AIM00194.1, AIM00195.1, AIM00196.1, AIM00445.1, AIM00446.1, AIM00447.1, AIM00448.1
Spermidine/putrescine-binding periplasmic protein, and Spermidine/putrescine ABC transporter, ATP-binding subunit: AIL98686.1, fbpC, AIM00194.1, AIM00195.1, AIM00196.1
Mixed, incl. Bacterial extracellular solute-binding protein, and ABC-type polyamine transporter activity: AIM00213.1, AIM00214.1, AIM00215.1, AIM00216.1, AIM00217.1
Mixed, incl. Imelysin, and Ferric binding protein: AIL98171.1, corA, AIL98173.1, AIL98174.1, AIL98175.1, AIL98545.1, AIL98554.1, AIL99353.1, AIL99995.1, AIL99996.1, AIL99997.1, afuA, AIL99999.1, AIM00001.1, AIM00002.1, AIM01158.1
Mixed, incl. Ferric binding protein, and ABC transporter, ferric cation import, FbpC: AIL98545.1, AIL98554.1, AIL99353.1, AIL99995.1, AIL99996.1, AIL99997.1, afuA, AIL99999.1, AIM00001.1, AIM00002.1, AIM01158.1
Ferric binding protein, and ABC transporter, ferric cation import, FbpC: AIL98545.1, AIL98554.1, AIL99353.1, AIL99996.1, AIL99997.1, afuA
